Organism: Arabidopsis thaliana
Source: MapMan bin assignment (Mercator4 X4, Ensembl Plants 39)

Genes assigned to this bin (4):
AT1G44180, AT1G44820, RIBA2, RIBA3

MapMan bin: Enzyme classification > EC_3 hydrolases > EC_3 > 5 hydrolase acting on carbon-nitrogen bond, other than peptide bond
Identifier: 50.3.5
Parent bin: Enzyme classification > EC_3 hydrolases
